# Acarbose and validamycin biosynthesis - Cellulophaga lytica HI1
KEGG pathway clh00525
Organism: Cellulophaga lytica HI1 (Prokaryotes > Bacteria > Bacteroidota > Cellulophaga)
Derived from the reference map by orthology, which does not show that the pathway is active here.
Class: Metabolism > Biosynthesis of other secondary metabolites

## Reactions
- D-Glucose 1-phosphate => dTDP-glucose. dTTP + D-Glucose 1-phosphate <=> Diphosphate + dTDP-glucose (R02328, EC 2.7.7.24). Catalysed by glucose-1-phosphate thymidylyltransferase: IX49_06895, IX49_06655.
- dTDP-glucose => dTDP-4-oxo-6-deoxy-D-glucose. dTDP-glucose <=> dTDP-4-oxo-6-deoxy-D-glucose + H2O (R06513, EC 4.2.1.46). Catalysed by dTDP-glucose 4,6-dehydratase: IX49_06650, IX49_06710.
